L-methionine biosynthesis via de novo pathway in Fusarium napiforme

Class: Amino-acid biosynthesis. Proteins placed by automatic annotation (unreviewed entries).

Sub-pathway: L-homoserine from L-aspartate
Step 2 of 3: aspartate-semialdehyde dehydrogenase (EC 1.2.1.11). Genes: FNAPI_1168 (A0A8H5K291)
  L-aspartate 4-semialdehyde + phosphate + NADP(+) = 4-phospho-L-aspartate + NADPH + H(+) [RHEA:24284]
Step 3 of 3: homoserine dehydrogenase (EC 1.1.1.3). Genes: FNAPI_9021 (A0A8H5MZ07)
  L-homoserine + NADP(+) = L-aspartate 4-semialdehyde + NADPH + H(+) [RHEA:15761]

Not placed at a step:
Other members. Genes: FNAPI_1486 (A0A8H5K2U7)
